One subsystem of AGORA2 Paeniclostridium sordellii AM370, a genome-scale metabolic model of Paeniclostridium sordellii AM370, version 2.01: 18 reactions and 21 genes.
Reactions are grouped by the subsystem they have in other AGORA2 strains.

1. aldehyde dehydrogenase (aminoacetaldehyde, nad[c]), EC 1.2.1.3
   Aminoacetaldehyde + Water + Nicotinamide adenine dinucleotide ⇌ Glycine + 2 proton + Nicotinamide adenine dinucleotide - reduced  (cytoplasm)
   Genes: Paeniclostridium_sordellii_AM370__.RAST.CDS.770

2. acetaldehyde dehydrogenase (acetylating), EC 1.2.1.10
   Acetaldehyde + Coenzyme A + Nicotinamide adenine dinucleotide ⇌ Acetyl-CoA + proton + Nicotinamide adenine dinucleotide - reduced  (cytoplasm)
   Genes: Paeniclostridium_sordellii_AM370__.RAST.CDS.3161

3. Acetyl-CoA:carbon-dioxide ligase (ADP-forming), EC 6.4.1.2
   Acetyl-CoA + Carboxybiotin-carboxyl-carrier protein → Holocarboxylase (biotin covalent bound to Lys residue of apoC) + Malonyl-CoA  (cytoplasm)
   Genes: (Paeniclostridium_sordellii_AM370__.RAST.CDS.1248 or Paeniclostridium_sordellii_AM370__.RAST.CDS.1820) and (Paeniclostridium_sordellii_AM370__.RAST.CDS.1819 or Paeniclostridium_sordellii_AM370__.RAST.CDS.1248)

4. Pyruvate-flavodoxin oxidoreductase (EC 1.2.7.-), EC 1.2.7.1
   Acetyl-CoA + Carbon dioxide + Reduced ferredoxin ⇌ Coenzyme A + Oxidized ferredoxin + proton + Pyruvate  (cytoplasm)
   Genes: Paeniclostridium_sordellii_AM370__.RAST.CDS.2955 or Paeniclostridium_sordellii_AM370__.RAST.CDS.469

5. D-Lactate Dehydrogenase, EC 1.1.1.28
   D-lactate + Nicotinamide adenine dinucleotide ⇌ proton + Nicotinamide adenine dinucleotide - reduced + Pyruvate  (cytoplasm)
   Genes: Paeniclostridium_sordellii_AM370__.RAST.CDS.3148

6. pyruvate formate lyase, EC 2.3.1.54
   Coenzyme A + Pyruvate → Acetyl-CoA + Formate  (cytoplasm)
   Genes: Paeniclostridium_sordellii_AM370__.RAST.CDS.1160 or Paeniclostridium_sordellii_AM370__.RAST.CDS.3063 or Paeniclostridium_sordellii_AM370__.RAST.CDS.2337 or Paeniclostridium_sordellii_AM370__.RAST.CDS.3064 or Paeniclostridium_sordellii_AM370__.RAST.CDS.2338

7. phosphotransacetylase, EC 2.3.1.8
   Acetyl-CoA + hydrogenphosphate ⇌ Acetyl phosphate + Coenzyme A  (cytoplasm)

8. acetate kinase, EC 2.7.2.1
   Acetate + ATP ⇌ Acetyl phosphate + ADP  (cytoplasm)
   Genes: Paeniclostridium_sordellii_AM370__.RAST.CDS.2870

9. alcohol dehydrogenase (glycerol), EC 1.1.1.1
   D-Glyceraldehyde + proton + Nicotinamide adenine dinucleotide - reduced ⇌ Glycerol + Nicotinamide adenine dinucleotide  (cytoplasm)
   Genes: Paeniclostridium_sordellii_AM370__.RAST.CDS.3161 or Paeniclostridium_sordellii_AM370__.RAST.CDS.2142

10. alcohol dehydrogenase (butanol), EC 1.1.1.-
   butanol + Nicotinamide adenine dinucleotide ⇌ Butanal + proton + Nicotinamide adenine dinucleotide - reduced  (cytoplasm)
   Genes: unknown gene and Paeniclostridium_sordellii_AM370__.RAST.CDS.1537

11. D-Lactate dehydrogenase irreversible, EC 1.1.2.4, 1.1.2.5
   2 Ferricytochrome c + D-lactate → 2 Ferrocytochrome C + 2 proton + Pyruvate  (cytoplasm)
   Genes: Paeniclostridium_sordellii_AM370__.RAST.CDS.3148

12. D-lactate dehydrogenase, EC 1.1.2.4
   D-lactate + Ubiquinone-8 → Pyruvate + Ubiquinol-8  (cytoplasm)
   Genes: Paeniclostridium_sordellii_AM370__.RAST.CDS.3148

13. L-Lactate dehydrogenase, irreversible
   2 Ferricytochrome c + L-lactate → 2 Ferrocytochrome C + 2 proton + Pyruvate  (cytoplasm)
   Genes: Paeniclostridium_sordellii_AM370__.RAST.CDS.1956 or Paeniclostridium_sordellii_AM370__.RAST.CDS.357

14. L-Lactate dehydrogenase (ubiquinone), EC 1.1.2.3
   L-lactate + Ubiquinone-8 → Pyruvate + Ubiquinol-8  (cytoplasm)
   Genes: Paeniclostridium_sordellii_AM370__.RAST.CDS.1956 or Paeniclostridium_sordellii_AM370__.RAST.CDS.357

15. L-Lactate dehydrogenase (menaquinone), EC 1.1.2.3
   L-lactate + Menaquinone 8 → Menaquinol 8 + Pyruvate  (cytoplasm)
   Genes: Paeniclostridium_sordellii_AM370__.RAST.CDS.357 or Paeniclostridium_sordellii_AM370__.RAST.CDS.1956

16. Malic Enzyme (NADP), EC 1.1.1.40
   L-malate + Nicotinamide adenine dinucleotide phosphate → Carbon dioxide + Nicotinamide adenine dinucleotide phosphate - reduced + Pyruvate  (cytoplasm)
   Genes: Paeniclostridium_sordellii_AM370__.RAST.CDS.416

17. Methylglyoxal Synthase, EC 4.2.3.3
   Dihydroxyacetone phosphate → methylglyoxal + hydrogenphosphate  (cytoplasm)
   Genes: Paeniclostridium_sordellii_AM370__.RAST.CDS.495

18. Lactoylglutathione Lyase, EC 4.4.1.5
   Reduced glutathione + methylglyoxal → (R)-S-lactoylglutathionate(1-)  (cytoplasm)
   Genes: Paeniclostridium_sordellii_AM370__.RAST.CDS.2445

Subsystem: Pyruvate metabolism